Phosphatidylcholine biosynthesis in Chaetorhynchus papuensis

Class: Phospholipid metabolism. Proteins placed by automatic annotation (unreviewed entries).

Sub-pathway: phosphatidylcholine from phosphocholine
Step 1 of 2: choline-phosphate cytidylyltransferase (EC 2.7.7.15). Genes: Pcyt1a (CHAPAP_R00226, A0A7K8INF5), Pcyt1b (CHAPAP_R04219, A0A7K8J0P0)
  phosphocholine + CTP + H(+) = CDP-choline + diphosphate [RHEA:18997]

Not placed at a step:
Member. Genes: Pemt (CHAPAP_R14021, A0A7K8IYW3)
  1,2-di-(9Z-octadecenoyl)-sn-glycero-3-phosphoethanolamine + S-adenosyl-L-methionine = 1,2-di-(9Z-octadecenoyl)-sn-glycero-3-phospho-N-methylethanolamine + S-adenosyl-L-homocysteine + H(+) [RHEA:70619]
  1,2-di-(9Z,12Z,15Z-octadecatrienoyl)-sn-glycero-3-phospho-N-methylethanolamine + S-adenosyl-L-methionine = 1,2-di-(9Z,12Z,15Z-octadecatrienoyl)-sn-glycero-3-phospho-N,N-dimethylethanolamine + S-adenosyl-L-homocysteine + H(+) [RHEA:70755]
  1,2-di-(9Z,12Z,15Z-octadecatrienoyl)-sn-glycero-3-phosphoethanolamine + S-adenosyl-L-methionine = 1,2-di-(9Z,12Z,15Z-octadecatrienoyl)-sn-glycero-3-phospho-N-methylethanolamine + S-adenosyl-L-homocysteine + H(+) [RHEA:70751]
  1,2-di-(9Z,12Z-octadecadienoyl)-sn-glycero-3-phospho-N,N-dimethylethanolamine + S-adenosyl-L-methionine = 1,2-di-(9Z,12Z-octadecadienoyl)-sn-glycero-3-phosphocholine + S-adenosyl-L-homocysteine + H(+) [RHEA:70747]
  1,2-di-(9Z,12Z-octadecadienoyl)-sn-glycero-3-phospho-N-methylethanolamine + S-adenosyl-L-methionine = 1,2-di-(9Z,12Z-octadecadienoyl)-sn-glycero-3-phospho-N,N-dimethylethanolamine + S-adenosyl-L-homocysteine + H(+) [RHEA:70743]
  1,2-di-(9Z,12Z,15Z-octadecatrienoyl)-sn-glycero-3-phospho-N,N-dimethylethanolamine + S-adenosyl-L-methionine = 1,2-di-(9Z,12Z,15Z-octadecatrienoyl)-sn-glycero-3-phosphocholine + S-adenosyl-L-homocysteine + H(+) [RHEA:70759]
  1,2-di-(9Z,12Z-octadecadienoyl)-sn-glycero-3-phosphoethanolamine + S-adenosyl-L-methionine = 1,2-di-(9Z,12Z-octadecadienoyl)-sn-glycero-3-phospho-N-methylethanolamine + S-adenosyl-L-homocysteine + H(+) [RHEA:70739]
  1,2-di-(9Z-octadecenoyl)-sn-glycero-3-phospho-N,N-dimethylethanolamine + S-adenosyl-L-methionine = 1,2-di-(9Z-octadecenoyl)-sn-glycero-3-phosphocholine + S-adenosyl-L-homocysteine + H(+) [RHEA:70623]
  1,2-di-(9Z-octadecenoyl)-sn-glycero-3-phospho-N-methylethanolamine + S-adenosyl-L-methionine = 1,2-di-(9Z-octadecenoyl)-sn-glycero-3-phospho-N,N-dimethylethanolamine + S-adenosyl-L-homocysteine + H(+) [RHEA:46112]
  1-hexadecanoyl-2-(4Z,7Z,10Z,13Z,16Z,19Z-docosahexaenoyl)-sn-glycero-3-phospho-N-methylethanolamine + S-adenosyl-L-methionine = 1-hexadecanoyl-2-(4Z,7Z,10Z,13Z,16Z,19Z-docosahexaenoyl)-sn-glycero-3-phospho-N,N-dimethylethanolamine + S-adenosyl-L-homocysteine + H(+) [RHEA:70767]
  1-hexadecanoyl-2-(4Z,7Z,10Z,13Z,16Z,19Z-docosahexaenoyl)-sn-glycero-3-phospho-N,N-dimethylethanolamine + S-adenosyl-L-methionine = 1-hexadecanoyl-2-(4Z,7Z,10Z,13Z,16Z,19Z-docosahexaenoyl)-sn-glycero-3-phosphocholine + S-adenosyl-L-homocysteine + H(+) [RHEA:70771]
  1-hexadecanoyl-2-(4Z,7Z,10Z,13Z,16Z,19Z-docosahexaenoyl)-sn-glycero-3-phosphoethanolamine + S-adenosyl-L-methionine = 1-hexadecanoyl-2-(4Z,7Z,10Z,13Z,16Z,19Z-docosahexaenoyl)-sn-glycero-3-phospho-N-methylethanolamine + S-adenosyl-L-homocysteine + H(+) [RHEA:70763]
